Ubiquinone biosynthesis in Caldimicrobium thiodismutans TF1

Genome GCF_001548275.1 (Thermodesulfobacteriota); 4 of 9 orthologous groups present.

- UbiA, 4-hydroxybenzoate polyprenyltransferase (COG0382; EC 2.5.1.39): THC_RS04680 (WP_068514053.1, 286 aa)
  an all-trans-polyprenyl diphosphate + 4-hydroxybenzoate = a 4-hydroxy-3-(all-trans-polyprenyl)benzoate + diphosphate
- UbiD, 3-polyprenyl-4-hydroxybenzoate decarboxylase catalytic subunit (COG0043; EC 4.1.1.98): THC_RS05505 (WP_068514491.1, 486 aa)
  a 4-hydroxy-3-(all-trans-polyprenyl)benzoate + H(+) = a 2-(all-trans-polyprenyl)phenol + CO2
- UbiX, 3-polyprenyl-4-hydroxybenzoate decarboxylase partner subunit (COG0163; EC 2.5.1.129): THC_RS08675 (WP_068516244.1, 188 aa)
  dimethylallyl phosphate + FMNH2 = prenylated FMNH2 + phosphate
- UbiG, 2-polyprenyl-6-hydroxyphenol methylase (COG2227; EC 2.1.1.222): THC_RS03290 (WP_068513290.1, 713 aa), THC_RS05945 (WP_082706334.1, 350 aa), THC_RS05955 (WP_068514733.1, 229 aa), THC_RS05980 (WP_068514749.1, 332 aa)
  a 3-(all-trans-polyprenyl)benzene-1,2-diol + S-adenosyl-L-methionine = a 2-methoxy-6-(all-trans-polyprenyl)phenol + S-adenosyl-L-homocysteine + H(+)
Not found in this genome: UbiC (COG3161), UbiH (COG0654), AarF (COG0661), COQ7 (COG2941), COQ4 (COG5031)
